Protein homeostasis > ubiquitin-proteasome system > ubiquitin-fold protein conjugation > Cullin-based ubiquitylation complexes > SKP1-CUL1-FBX (SCF) E3 ubiquitin ligase complexes > F-BOX substrate adaptor activities > substrate adaptor (FBX)
Calamus simplicifolius, MapMan bin assignment (PLAZA 5.0)

Identifier: 19.2.2.8.1.4.3
Parent bin: Protein homeostasis > ubiquitin-proteasome system > ubiquitin-fold protein conjugation > Cullin-based ubiquitylation complexes > SKP1-CUL1-FBX (SCF) E3 ubiquitin ligase complexes > F-BOX substrate adaptor activities

Genes assigned to this bin (70):
CALSI_Maker00000498, CALSI_Maker00000672, CALSI_Maker00002453, CALSI_Maker00004966, CALSI_Maker00006206, CALSI_Maker00006207, CALSI_Maker00006543, CALSI_Maker00007380, CALSI_Maker00007431, CALSI_Maker00007634, CALSI_Maker00008491, CALSI_Maker00008621, CALSI_Maker00009447, CALSI_Maker00009551, CALSI_Maker00009559, CALSI_Maker00009657, CALSI_Maker00010037, CALSI_Maker00010146, CALSI_Maker00011037, CALSI_Maker00014503, CALSI_Maker00014827, CALSI_Maker00015473, CALSI_Maker00016173, CALSI_Maker00016985, CALSI_Maker00017137,
CALSI_Maker00017228, CALSI_Maker00017231, CALSI_Maker00019465, CALSI_Maker00020366, CALSI_Maker00020780, CALSI_Maker00021665, CALSI_Maker00022032, CALSI_Maker00022443, CALSI_Maker00023216, CALSI_Maker00023686, CALSI_Maker00024764, CALSI_Maker00026721, CALSI_Maker00027201, CALSI_Maker00027207, CALSI_Maker00028575, CALSI_Maker00028653, CALSI_Maker00029469, CALSI_Maker00033645, CALSI_Maker00033782, CALSI_Maker00034360, CALSI_Maker00034850, CALSI_Maker00035272, CALSI_Maker00036192, CALSI_Maker00036675, CALSI_Maker00037456,
CALSI_Maker00037678, CALSI_Maker00038129, CALSI_Maker00038386, CALSI_Maker00038543, CALSI_Maker00039446, CALSI_Maker00040402, CALSI_Maker00040902, CALSI_Maker00041261, CALSI_Maker00041374, CALSI_Maker00041820, CALSI_Maker00042117, CALSI_Maker00042147, CALSI_Maker00044058, CALSI_Maker00044218, CALSI_Maker00045144, CALSI_Maker00045720, CALSI_Maker00048342, CALSI_Maker00048571, CALSI_Maker00049180, CALSI_Maker00050316
